Fatty acid biosynthesis in Kribbella jejuensis

Class: Lipid metabolism. Proteins placed by automatic annotation (unreviewed entries).

Member: beta-ketoacyl-[acyl-carrier-protein] synthase III (EC 2.3.1.180). Genes: fabH (FB475_7324, A0A542DB73), fabH (FB475_2414, A0A542ESE6)
  malonyl-[ACP] + acetyl-CoA + H(+) = 3-oxobutanoyl-[ACP] + CO2 + CoA [RHEA:12080]
Member: 3-oxoacyl-[acyl-carrier-protein] reductase (EC 1.1.1.100). Genes: FB475_6608 (A0A542DV09)
  a (3R)-hydroxyacyl-[ACP] + NADP(+) = a 3-oxoacyl-[ACP] + NADPH + H(+) [RHEA:17397]
Member: beta-ketoacyl-[acyl-carrier-protein] synthase I (EC 2.3.1.41); beta-ketoacyl-[acyl-carrier-protein] synthase II (EC 2.3.1.179). Genes: FB475_7326 (A0A542DB87)
  a fatty acyl-[ACP] + malonyl-[ACP] + H(+) = a 3-oxoacyl-[ACP] + holo-[ACP] + CO2 [RHEA:22836]
  (9Z)-hexadecenoyl-[ACP] + malonyl-[ACP] + H(+) = 3-oxo-(11Z)-octadecenoyl-[ACP] + holo-[ACP] + CO2 [RHEA:55040]
Other members. Genes: acpP (FB475_7325, A0A542DB72)
